Galactose metabolism in Oryctolagus cuniculus

Class: Carbohydrate metabolism. Proteins placed by automatic annotation (unreviewed entries).

Member: aldose 1-epimerase (EC 5.1.3.3). Genes: GALM (G1SQS1)
  alpha-D-glucose = beta-D-glucose [RHEA:10264]
  alpha-D-galactose = beta-D-galactose [RHEA:28675]
Member: UDP-glucose--hexose-1-phosphate uridylyltransferase (EC 2.7.7.12). Genes: ENSOCUG00000024714.2 (G1U7H1), ENSOCUG00000023356.2 (A0A5F9CN82)
  alpha-D-galactose 1-phosphate + UDP-alpha-D-glucose = alpha-D-glucose 1-phosphate + UDP-alpha-D-galactose [RHEA:13989]
Member: UDP-glucose 4-epimerase (EC 5.1.3.2); UDP-N-acetylglucosamine 4-epimerase (EC 5.1.3.7). Genes: HMGCL (G1T5W7)
  UDP-alpha-D-glucose = UDP-alpha-D-galactose [RHEA:22168]
  UDP-N-acetyl-alpha-D-glucosamine = UDP-N-acetyl-alpha-D-galactosamine [RHEA:20517]
Member: aldose 1-epimerase (EC 5.1.3.3). Genes: GALM (A0A5F9D222)
  alpha-D-galactose = beta-D-galactose [RHEA:28675]
